EMBL GEMs Halomonas salina B6: Folate biosynthesis
Organism: Halomonas salina B6
3 reactions and 2 genes.
The model file names no subsystems; reactions are grouped by the subsystem or pathway that their identifiers have in BiGG, VMH, KEGG or MetaCyc, so a group may be only a fragment of its pathway.

reaction | equation | compartment | EC | gene rule | PMID
DHNPA_1: Dihydroneopterin aldolase | Dihydroneopterin → Glycolaldehyde + 2 Amino 4 hydroxy 6 hydroxymethyl 7 8 dihydropteridine | cytosol | - | - | -
DHPS: Dihydropteroate synthase | 4-Aminobenzoate + 2 Amino 4 hydroxy 6 hydroxymethyl 7 8 dihydropteridine → Dihydropteroate + H2O | cytosol | - | WP_098180631.1 | -
PABB | Chorismate + Ammonium → 4-amino-4-deoxychorismate + H2O | cytosol | 2.6.1.85 | WP_052448930.1 | -

Genes: WP_098180631.1, WP_052448930.1